A KEGG organism pathway
Organism: Corynebacterium coyleae (Prokaryotes > Bacteria > Actinomycetota > Corynebacterium)
The steps and any description are KEGG's general ones. This genome's genes are matched to them by orthology.

## Genes
pnp (CCOY_07580): Polyribonucleotide nucleotidyltransferase [K00962; EC 2.7.7.8]
cca (CCOY_12040): CCA-adding enzyme [K00970; EC 2.7.7.19]
eno (CCOY_08935): Enolase [K01689; EC 4.2.1.11]
CCOY_05365: transcription termination factor Rho [K03628]
recQ (CCOY_11570): ATP-dependent DNA helicase RecQ [K03654; EC 5.6.2.4]
dnaK (CCOY_10825): molecular chaperone DnaK [K04043]
groL1 (CCOY_02290): 60 kDa chaperonin 1 [K04077; EC 5.6.1.7]
groL2 (CCOY_10445): 60 kDa chaperonin 1 [K04077; EC 5.6.1.7]
deaD (CCOY_05140): ATP-dependent RNA helicase DeaD [K05592; EC 5.6.2.7]
rng (CCOY_09320): Ribonuclease G [K08300; EC 3.1.26.12]
CCOY_07540: ribonuclease J [K12574; EC 3.1.-.-]
CCOY_04240: Polyphosphate kinase 2 (PPK2) [K22468; EC 2.7.4.34]
CCOY_10430: Polyphosphate kinase 2 (PPK2) [K22468; EC 2.7.4.34]

The pathway described above: RNA degradation - Corynebacterium coyleae
KEGG pathway ccoy03018
Class: Genetic Information Processing > Folding, sorting and degradation

The correct processing, quality control and turnover of cellular RNA molecules are critical to many aspects in the expression of genetic information. In eukaryotes, two major pathways of mRNA decay exist and both pathways are initiated by poly(A) shortening of the mRNA. In the 5' to 3' pathway, this is followed by decapping which then permits the 5' to 3' exonucleolytic degradation of transcripts. In the 3' to 5' pathway, the exosome, a large multisubunit complex, plays a key role. The exosome exists in archaeal cells, too. In bacteria, endoribonuclease E, a key enzyme involved in RNA decay and processing, organizes a protein complex called degradosome. RNase E or R interacts with the phosphate-dependent exoribonuclease polynucleotide phosphorylase, DEAD-box helicases, and additional factors in the RNA-degrading complex.
